Polypeptide chain elongation in Mesorhizobium kowhaii

Class: Protein biosynthesis. Proteins placed by automatic annotation (unreviewed entries).

Other members. Genes: efp (B5V02_33645, A0A2W7BT66), efp (B5V02_19945, A0A2W7C1Z8)
